Sec pathway in Thermosynechococcus vestitus BP-1

Genome GCF_000011345.1 (Cyanobacteriota); 7 of 9 orthologous groups present.

- SecA, Preprotein translocase subunit SecA (COG0653): TLL_RS09390 (WP_011057688.1, 929 aa)
- SecE, Preprotein translocase subunit SecE (COG0690): TLL_RS01485 (WP_011056148.1, 71 aa)
- SecG, Protein translocase subunit SecG (COG1314): TLL_RS05560 (WP_011056943.1, 77 aa)
- SecY, Preprotein translocase subunit SecY (COG0201): TLL_RS00490 (WP_011055954.1, 436 aa)
- Srp, Signal recognition particle GTPase Srp/Ffh (COG0541): TLL_RS10000 (WP_011057808.1, 469 aa)
- FtsY, Signal recognition particle GTPase FtsY (COG0552): TLL_RS04700 (WP_011056772.1, 458 aa)
- YidC, Membrane protein insertase Oxa1/YidC/SpoIIIJ (COG0706): TLL_RS03055 (WP_011056448.1, 401 aa)
Not found in this genome: SecB (COG1952), Oxa1 (COG1422)
